# Virion - Ebolavirus, Lyssavirus and Morbillivirus - Drosophila grimshawi
KEGG pathway dgr03265
Organism: Drosophila grimshawi (Eukaryotes > Animals > Insects > Diptera)
The steps and any description are KEGG's general ones. This genome's genes are matched to them by orthology.
Class: Genetic Information Processing > Information processing in viruses

Genes:
- Npc1a (6566969): LOW QUALITY PROTEIN: NPC intracellular cholesterol transporter 1 [K12385]
- Npc1b (6569434): NPC intracellular cholesterol transporter 1 homolog 1b [K12385]
- Fas2 (6565753): fasciclin-2 isoform X1 [K06491]
